Organism: Triticum aestivum
Source: PlantRegMap (part 2 of 2)

Genes with the motif in their promoter, continued:
Traes_3AL_B0B728BB1, Traes_4AL_32D2FCD9E, EPlTAEG00000003412, Traes_3AS_EBD285F1A, TRAES3BF091400130CFD_g, EPlTAEG00000005420, Traes_4DS_07D34BEFE, Traes_1BL_3D31CB42B, Traes_7DL_2A7A52F15, Traes_2DS_9DC4D07BB, Traes_7AL_35A2A1ABB, EPlTAEG00000007044, TRAES3BF091400030CFD_g, Traes_6DS_C016D69ED, Traes_7AS_10F2F6C8B, Traes_3AS_CE37195C7, Traes_2BS_72656E777, TRAES3BF033800070CFD_g, TRAES3BF115600100CFD_g, Traes_7AL_665B92F4E, Traes_5AS_7A4C72536, Traes_6DS_CE49AF29A, Traes_6DL_D0622E217, Traes_2BS_8765E8857, EPlTAEG00000000597,
Traes_6DL_F93CD32E9, Traes_5BL_908EC75D7, Traes_3B_3D9440ED8, Traes_6DL_6F94D4BA3, EPlTAEG00000002969, EPlTAEG00000009230, Traes_2BL_B304E8577, TRAES3BF018900050CFD_g, Traes_2AS_3494A0C6E, EPlTAEG00000010105, Traes_5DL_B11BF1650, Traes_1DL_DFE1721E0, Traes_2AL_C0BC1CE02, Traes_6AS_1FFFE0120, Traes_6BL_2546C9F2A, Traes_2BS_510BCDA5A, Traes_5AL_EA37E7001, TRAES3BF039600030CFD_g, EPlTAEG00000008717, Traes_5AS_31737F4DB, Traes_1BL_78BBBD334, TRAES3BF062900040CFD_g, TRAES3BF279000220CFD_g, Traes_4DS_A95A65B6B, Traes_1DL_0432EA671,
Traes_6BL_23992966D, Traes_3AL_B3B28AC13, Traes_6DS_9E811E5DD1, Traes_4AS_9B8749CEB, TRAES3BF002300100CFD_g, Traes_2BL_83EDE2CBB, Traes_4AL_11164C9BC, TRAES3BF172200030CFD_g, Traes_4DS_B64CF5468, TRAES3BF007300580CFD_g, Traes_1BL_2A75F2765, Traes_6BS_C5575A8CF, EPlTAEG00000009394, EPlTAEG00000003783, Traes_5BL_3E00679E6, Traes_1AL_4C3A67755, Traes_2DS_D9275A9A4, Traes_3B_C7D284CC11, Traes_4AL_D5A87654A, EPlTAEG00000004567, EPlTAEG00000005558, EPlTAEG00000005903, EPlTAEG00000003820, Traes_4AL_005C75E88, Traes_1BL_AEE71A89C,
Traes_2BL_6FB991299, Traes_5BS_8872C616E, Traes_4AL_F1F38C9A5, Traes_1BS_314D40EB2, TRAES3BF073600110CFD_g, Traes_4AL_B0ABF8863, Traes_5BL_E9F482B19, Traes_2BS_7460A0EA9, EPlTAEG00000010167, Traes_4BL_057150686, Traes_2BS_457A03DD9, Traes_6DL_390A74340, TRAES3BF052700380CFD_g, Traes_7DL_7F2F3A0D5, Traes_4BL_673D64C2B, TRAES3BF011100090CFD_g, Traes_2BS_508A23092, Traes_3AL_76DACEAD3, Traes_1DL_742F3F573, Traes_4BL_94A4E52E6, Traes_7BL_827BB764A, Traes_5BL_F6705F329, Traes_2BS_CCD960BA7, Traes_4AL_418B81394, TRAES3BF066100060CFD_g,
Traes_4AL_7389CC4D6, Traes_1BL_F618B0862, EPlTAEG00000001728, Traes_6AS_C603D6D89, Traes_4BL_E1444F579, Traes_4BS_BA032E4A1, Traes_5AL_9FA138CCC, Traes_7AS_2526F2242, Traes_7AL_47158BA7C, Traes_6DS_9E811E5DD, Traes_2BS_A0122BA46, Traes_4DS_F05CBDEB6, Traes_7BL_04854C138, Traes_6AL_4666D9237, Traes_5DL_2D0BF13071, Traes_2DL_D2BCDEE2B1, Traes_2BL_C2D7059E6, Traes_6AS_F8D06BEC8, Traes_4BS_B990FCE8E, Traes_2AL_C66C4C53B, Traes_1AL_39849C8EC, Traes_2AL_DD40B9C39, Traes_3AS_8969E90D0, Traes_6AL_78DDE990E, Traes_5DS_CB3830B22,
Traes_4BS_E79CB87B7, TRAES3BF113200110CFD_g, Traes_6BL_89CD6BD3C, TRAES3BF030300020CFD_g, Traes_4DL_A80B33149, Traes_2BS_A17045AA9, Traes_1BL_0AB1A2304, Traes_4BL_FCFBF3C90, Traes_3DS_7F913AD2A, Traes_7BL_0B93712ED, Traes_3B_87C8FF368, Traes_2DL_9D04E28C3, Traes_1AL_D6A532C66, TRAES3BF016900060CFD_g, Traes_4DL_DA4DDEE91, Traes_2AL_68A825535, Traes_2BL_C5A3BDDAF, Traes_4BL_87E61A2A8, Traes_2BS_0B2869248, Traes_6BL_7EF06A8D1, Traes_7DL_EF3292C55, Traes_6BL_B31B1C1BF, EPlTAEG00000003122, Traes_2DS_344FD1DE8, Traes_4AL_C410EE53C,
Traes_2AS_FE37D420B, Traes_2AL_4EBC48448, EPlTAEG00000005769, Traes_6AS_8C73208FE, Traes_2BS_D7F40DF36, Traes_1BL_565A56AF8, Traes_3AS_A9AC242C4, EPlTAEG00000008301, Traes_6AL_2AEB1031F, Traes_4DS_DA83A5E27, EPlTAEG00000002908, Traes_3AS_E73EF813B, Traes_5BL_447061E16, Traes_4AL_E6AE84D2C, Traes_1DL_2BE22420C, Traes_4DS_62AC02738, TRAES3BF063000020CFD_g, TRAES3BF081500090CFD_g, EPlTAEG00000007965, Traes_4DL_5915E57D0, Traes_3B_0736B6395, Traes_4BS_8BA443474, Traes_4AL_5275446F5, Traes_7AS_9B4B53D10, Traes_2BS_88803DFE6,
EPlTAEG00000006240, Traes_6AL_E970EFE60, Traes_2DS_C1D783FD3, Traes_4BL_2FE8B04A3, Traes_6BL_35AAD8725, Traes_1AS_872F39226, Traes_2DL_B83400298, Traes_1DL_E71C81909, Traes_1AL_83ECA4669, EPlTAEG00000007227, Traes_6DL_3FCDE4CA1, EPlTAEG00000004658, Traes_3AL_24D3D719A, Traes_1AL_1BD995195, Traes_4DL_53704DAED, TRAES3BF030000040CFD_g, Traes_1AL_A7173BBAE, Traes_2DS_3D30B1225, Traes_7AL_2F51C24FD, Traes_7AS_A6C843545, Traes_5BL_E17023FD1, Traes_4DS_BD8D12F871, Traes_2AL_D86394383, Traes_2BS_8B6A1183D, Traes_5BS_A9F2B65B5,
Traes_4AL_BA55AB0FC, Traes_4AS_200E799021, Traes_4DL_4F6999EEB, Traes_6DL_57E7FCA42, Traes_6AL_613DE7464, Traes_5AL_FDA573F09, EPlTAEG00000000365, EPlTAEG00000008663, Traes_7BL_BC8E46CEC, Traes_1DS_BE5C57665, Traes_5AL_4A88E0A3A, Traes_1AL_110B76159, EPlTAEG00000001911, Traes_7AL_AF81980D6, TRAES3BF031100020CFD_NCG, Traes_2BL_A9DC549D5, Traes_2DS_EDC051BE3, EPlTAEG00000006557, Traes_4AS_34DFBA49B, Traes_3DL_68A78357D, Traes_1AL_1CCFB58D8, Traes_7AL_50EA0D765, Traes_7AS_89A1BC551, Traes_7AL_B9A1E6977, Traes_1BL_DF78E98F6,
Traes_4AL_6C9DE0B88, Traes_7DL_A360BDA1E, Traes_4AL_D0CD5F26D, TRAES3BF044200180CFD_g, Traes_2BS_9C5BE0FE9, Traes_1DL_C7D284CC1, Traes_1AL_52123E5CB, EPlTAEG00000001224, Traes_1DS_427E0E3C7, Traes_4AL_F1DC044FA, Traes_7BS_B306DF216, EPlTAEG00000003484, Traes_2AS_15D7300B6, Traes_2BS_C2509C703, Traes_7BS_8C986FA69, Traes_6DL_54CC23E58, Traes_5DL_E77CBBCA8, Traes_4DS_C7D284CC1, Traes_3DL_667460515, Traes_3DL_DAC033299, EPlTAEG00000002103, Traes_7DS_04DBC98E0, TRAES3BF053300030CFD_g, Traes_7BL_AC42B629B, Traes_2BL_6CF556D33,
Traes_7BS_797493EE41, Traes_4BS_5E18AC12B, Traes_4BS_428349D13, Traes_2AL_03347A46D, Traes_2DL_0CDBF8F09, Traes_6DL_4E9ADFC33, Traes_5AL_A3EA50798, Traes_5BS_73AE94403, Traes_2AL_411B944D6, Traes_4BL_C7D284CC1, Traes_4AL_0508F4210, Traes_1AS_4B547D7DB, Traes_7BL_D79B5CD69, Traes_5BS_D47AE343D, Traes_1DS_F224B262E, Traes_6DS_98BC34937, Traes_2BL_A96139EAF, Traes_2DL_7923A2796, Traes_1AS_DD4560564, Traes_1AS_3DE4E2C68, Traes_4AL_4437AE84A, Traes_2BL_BD5F3380A, TRAES3BF276100030CFD_g, Traes_7DS_75DABFEA7, Traes_1AL_CF3021408,
EPlTAEG00000003718, EPlTAEG00000009440, EPlTAEG00000006267, Traes_4BS_0E71E135D, Traes_6DL_E01E92831, Traes_2BL_CF5AE9C32, Traes_2BS_839727617, Traes_1AS_8912BD052, Traes_5BL_2E6FA4A97, EPlTAEG00000002052, EPlTAEG00000010147, Traes_7DL_D4F07976C, Traes_2AL_F04375CEE, Traes_6BS_C7BF687C2, Traes_7DL_792A29B3B, Traes_5AL_CB557B958, Traes_1DL_88D2ACD05, Traes_4BL_097C26EB0, Traes_2BS_CA8099571, Traes_2DL_FFB750714, Traes_5BS_2318BDAA8, Traes_1AL_D8BA4FB5D, Traes_5AL_7EF06A8D1, Traes_2BL_4E4B55DC2, Traes_5DS_480E1D54E,
Traes_2DS_BE4007B42, Traes_2AS_1437F6A1B, Traes_3AL_AFECF052B, Traes_6BL_A04A371D0, Traes_1AL_EBDF59DA7, TRAES3BF272900060CFD_g, EPlTAEG00000002518, TRAES3BF103700020CFD_g, Traes_2AL_C7D284CC11, Traes_3AS_1B4B2A1EB, TRAES3BF040600040CFD_ncg, TRAES3BF090000020CFD_g, Traes_5DL_06720A14B, Traes_4DS_F63696DBA, Traes_3AL_52942689B, Traes_4BL_85DA20D35, Traes_2AL_5B0EC7AC4, Traes_2AL_0104351C8, Traes_2BL_5D4B181A0, Traes_4AL_7173CA62D, Traes_2AL_E1CE84FD9, EPlTAEG00000009658, Traes_3B_A7658B9B1, Traes_6AL_41C57BD86, EPlTAEG00000003387,
Traes_7BS_EDB4532D1, Traes_5DL_7DB3B9A14, Traes_5DL_3B3871017, Traes_5BL_CCCA77D6F, Traes_5AL_F5F98A354, EPlTAEG00000002620, Traes_5AS_7E7973534, Traes_4AL_98292C699, Traes_5DL_D7E01DE5D, TRAES3BF007300120CFD_g, Traes_7DL_E29468A4B, Traes_1BL_DECA5143E, EPlTAEG00000000008, Traes_3DL_1F17A7942, TRAES3BF024200010CFD_g, Traes_4AL_A4FE91330, Traes_6DL_1CCB8CC4B1, Traes_5AL_98814295D, Traes_7DS_30494B8F4, TRAES3BF070400010CFD_g, Traes_2BL_8806A5A39, Traes_4DS_F7F6E4552, EPlTAEG00000002021, Traes_7BS_0D61C46FB, Traes_2AL_8D3A3687D,
EPlTAEG00000002283, Traes_5BL_3B3D8AFB0, Traes_2BL_3C4C930A1, EPlTAEG00000001316, EPlTAEG00000008559, Traes_3DL_A709CB441, Traes_2AL_0B9A67414, Traes_6AS_DF44499A6, Traes_2BL_C2D2837C1, Traes_7DL_733CE3D84, Traes_2BS_B17F0BCE8, Traes_2DS_9F6EA1670, Traes_1AL_47171B309, Traes_1AS_2CEE031FB, EPlTAEG00000006646, EPlTAEG00000009305, Traes_6BS_AAEC00DB3, Traes_2BL_A38108EC0, Traes_5BL_654E3B9B2, EPlTAEG00000004595, Traes_7DL_77D234B1C, Traes_7DL_98846F89F, Traes_2DL_9F53527D8, Traes_2AS_11627F727, Traes_6AL_86D5CB0E6,
Traes_2DL_64EAA3388, Traes_7DL_5D114AED4, Traes_2AS_6C2F49AE0, EPlTAEG00000008435, TRAES3BF090200040CFD_g, Traes_5DL_3E502A652, Traes_2BS_0BE76CC39, Traes_7AS_C7C8E8BBF, Traes_6BS_BE99D0C9A, Traes_4AL_BB3B91394, Traes_5BL_418A300BD, Traes_7DS_D6EE90901, TRAES3BF029800020CFD_g, EPlTAEG00000002126, Traes_2DL_D0FE86FE3, Traes_7DS_C8B744E5F, Traes_4AL_21AB7827C, Traes_7AS_F8CC07140, Traes_1AL_C1F546A56, Traes_4DS_0A01300F2, Traes_4BL_22448146B, TRAES3BF020900010CFD_TG, Traes_2AL_246006E77, Traes_4BL_6DEEE98ED, Traes_5BS_F0D615B8F,
EPlTAEG00000002694, TRAES3BF061500190CFD_g, Traes_7AL_32CF2D4941, Traes_3DS_8F5980793, Traes_7DL_9159FD391, EPlTAEG00000004017, Traes_6BS_E3258BE9F, Traes_2AL_0E1A207DC, Traes_4DS_BD48EEAD8, Traes_6AS_F8EAC555A, Traes_5BL_0E4378FA1, Traes_1BL_F3035AD07, Traes_3DS_57BE2DAD4, TRAES3BF100000040CFD_g, Traes_7BS_CFB37EE49, Traes_5DS_F49283B77, EPlTAEG00000004491, Traes_2DL_EA70E2EB5, TRAES3BF019300140CFD_g, EPlTAEG00000008424, Traes_1AL_DF31196A4, Traes_3B_9C03707F11, Traes_5BS_023AB8CF3, Traes_7BL_8802F6210, TRAES3BF063400070CFD_g,
Traes_5AS_029A65B0A, TRAES3BF030400090CFD_g, EPlTAEG00000000093, Traes_4AS_DF720DD3A, TRAES3BF043500020CFD_g, Traes_2BL_5DB1137E1, EPlTAEG00000007771, Traes_5BS_FB5818AD9, Traes_7DS_4A73E8704, Traes_4AL_3092D9C2A, Traes_6AL_294A98532, TRAES3BF169000010CFD_TG, Traes_2BL_522C7CFD2, Traes_4BS_E87EF45DC, EPlTAEG00000001026, Traes_5BS_3D1F9CDA2, Traes_4AL_D8CCE0D2E, EPlTAEG00000000877, Traes_3AS_6FC3702D8, Traes_4BL_AF807E1AC, Traes_5DL_D8B9CEDE8, Traes_6AL_D66CC5DD3, Traes_6BL_222F4A4F7, Traes_6DL_3E366F9F0, TRAES3BF010200070CFD_g,
EPlTAEG00000003763, Traes_5BS_E5423261A, EPlTAEG00000004132, Traes_4BS_753D60475, EPlTAEG00000001195, EPlTAEG00000001961, Traes_7DL_FFC448E15, Traes_5BL_AAA14A11B, Traes_4DL_D96E9236F, Traes_5BS_0CCE66BF6, Traes_7AS_D51B7852F, Traes_7BL_D29452667, Traes_2BL_FB4EB7F66, Traes_5AS_F67D13973, Traes_2DS_8FC78E150, Traes_6BS_7BA051651, Traes_7AS_0F7738049, Traes_1BS_F8324C365, Traes_2BL_F33ACFA9E, EPlTAEG00000000835, Traes_6DL_3E366F9F01, Traes_1BL_56BFDECCE, TRAES3BF111600300CFD_g, Traes_7BL_04D6F3E9E, Traes_4BS_915D484FE,
TRAES3BF072300190CFD_g, Traes_4DL_C7D284CC1, Traes_1AS_AB44CC48D, EPlTAEG00000006436, Traes_2BL_DA9B9D20B, Traes_2BL_87F42D895, Traes_6AS_2E324E361, Traes_1BL_E3FC48D3D1, Traes_1AL_E1F3614B3, Traes_7BL_3452784FB, Traes_6BS_59997C24A, Traes_2BL_BE8225E93, Traes_6DS_09E50610A, TRAES3BF052700430CFD_g, Traes_5DL_D7DD6CA07, EPlTAEG00000008961, EPlTAEG00000001596, Traes_7AS_D2C7C1F43, Traes_1DS_BEDDBBC36, Traes_4BS_F35FFC9CD, Traes_7AS_4951CD873, Traes_7DS_80CF92C2D, Traes_2BS_0DAA8A464, Traes_1DS_1DF320980, TRAES3BF053100090CFD_g,
EPlTAEG00000007557, Traes_2BS_6F3465A31, Traes_5BL_E294922A9, Traes_2AL_5DE9A014B, Traes_2DL_08C2847AA, Traes_7BL_6CF949A41, EPlTAEG00000009301, Traes_1AL_36143CEB9, Traes_3B_BD1F09DAC, Traes_1AL_6F1332D75, Traes_2DL_82CCFEF57, Traes_7DL_86B4ED180, EPlTAEG00000000227, Traes_7AS_06B087E55, Traes_6BL_906192783, Traes_1BS_A8D6A8E65, Traes_3DL_E22D9AEAE, Traes_7BL_D3A25B6C7, Traes_7BS_87FD2CF24, Traes_1DL_5E32DA68D, Traes_6DS_6FC3A227E, Traes_4AL_D2A645B741, Traes_2DL_202F110BC, Traes_6DL_4C7745713, Traes_1BS_A8FFC47EB,
TRAES3BF065400220CFD_g, Traes_6AL_A20E152B6, Traes_2DS_18C7044FA1, TRAES3BF039400020CFD_g, Traes_1BS_E5414BB05, Traes_7BL_EDD1A215E, TRAES3BF272900070CFD_g, Traes_6DL_E4826359D, Traes_4AL_586359D761, Traes_2AL_4887B8D8D, Traes_2BL_B4193BAEF, Traes_7BL_BA8CE30D2, Traes_6BS_0EB08434B, Traes_2AL_A657C39161, Traes_4AL_CB455818E, Traes_6BS_70A07E205, EPlTAEG00000006867, Traes_4DL_827AD9161, Traes_2AS_151D763E0, EPlTAEG00000007591, Traes_7DL_D306C0C551, Traes_2BS_116F28AFE, Traes_6AL_BA4636569, Traes_5DL_3D188C339, Traes_5BL_53780FADE,
Traes_5DS_07831051F, TRAES3BF140400020CFD_g, TRAES3BF052700310CFD_g, Traes_2DL_E8A7ABB5D, Traes_5BS_BE6397B54, Traes_5BL_8CB7AC704, Traes_2AL_BAF3CDCBB, Traes_5AL_331CE753D, EPlTAEG00000004585, Traes_7BL_64A1E7C6A, Traes_5BL_A581DF1D2, Traes_1DS_44FA85CBC, TRAES3BF143600010CFD_g, TRAES3BF091100040CFD_g, Traes_1AL_889F7B91A, Traes_4DL_13D0713D4, Traes_1AL_C4EF63D71, Traes_7AS_EFE436F1D, EPlTAEG00000008495, Traes_6BS_918A7F9A7, Traes_1AL_7A4E7326F, Traes_5AL_3942B9A01, Traes_7BS_C7D284CC1, Traes_5DL_B453891B2, TRAES3BF053100210CFD_g,
TRAES3BF072500150CFD_g, Traes_7BL_2331B064B, Traes_5DL_99705B7F8, Traes_1AS_412B31FC1, Traes_2AL_64FD9A6E1, Traes_7DL_6F13E950A, Traes_6BL_B51240ACF, Traes_5DL_F5D7767BB, Traes_4BS_195968869, Traes_3AL_EE8B0C349, TRAES3BF082400020CFD_g, Traes_3DL_E2DFB7A8A, EPlTAEG00000006645, Traes_7BL_F1A9A595A, Traes_6BL_919F8C482, Traes_3AL_9321D26CA, Traes_4AS_0923326CE, EPlTAEG00000003114, EPlTAEG00000008383, TRAES3BF046400050CFD_g, Traes_6AL_A56BC8D85, Traes_5DL_277B71A63, Traes_2BS_B583651FC, Traes_2BL_C2AFAED96, Traes_6BL_3917C0F71,
TRAES3BF183000040CFD_g, EPlTAEG00000000724, Traes_2DS_8A873A037, Traes_1DL_0BA729072, Traes_3AL_C7D284CC1, TRAES3BF127100020CFD_g, Traes_4AL_ECDC28996, TRAES3BF026200150CFD_g, Traes_5DS_16F0F7275, Traes_7AL_873BB595B, EPlTAEG00000006693, Traes_5AS_C7D284CC1, Traes_7DS_8B7C02BBC, Traes_2BL_2B1A91F09, Traes_1AS_9BC6FF489, Traes_2AS_C823DE88A, Traes_5AS_0A11EC185, Traes_5BL_D4483BD21, Traes_2AS_623A1D972, Traes_1BL_263DE6AA9, Traes_2BL_658C75999, Traes_1BL_6401A85E7, Traes_4AS_200E79902, Traes_2AL_377C8CDEA, Traes_2BS_C776CD323,
TRAES3BF168400220CFD_g, Traes_3DL_9B95CA291, Traes_6AL_E10DDF041, Traes_1AL_ADBA062AE, EPlTAEG00000001688, TRAES3BF061700010CFD_g, TRAES3BF268900070CFD_g, Traes_6AS_9E0AC7844, Traes_1DS_D1CE546A2, Traes_4DL_4F32E7029, Traes_5DL_E4F9A14FE, Traes_4BS_27D3A6FE4, Traes_4DS_51AD22B85, Traes_4DS_1B3554F1F, EPlTAEG00000006151, Traes_4DS_75CA84065, EPlTAEG00000008893, EPlTAEG00000006230, Traes_4DL_7C90A8325, Traes_5AS_61A0D9DD6, TRAES3BF113300080CFD_TG, Traes_1AL_A70136DDE, Traes_2AL_98D467F31, Traes_1AS_75720A48C, Traes_1DS_C7D284CC1,
Traes_6AS_8DED30A62, Traes_2BS_C7D284CC12, Traes_3DL_33FB613EE, Traes_5AL_A3A8264A8, Traes_1AS_49D9971F6, Traes_3AL_16224A14E, Traes_2BS_E74568BC4, Traes_1BL_07B8BFA42, Traes_5DL_121731DD5, Traes_3DL_543D05E09, Traes_6DL_22917F84C, Traes_6AL_48202E971, Traes_4DL_0B0E64053, Traes_6AL_E52BF2787, Traes_3DL_7EF06A8D1, TRAES3BF032000030CFD_g, Traes_6DL_1CCB8CC4B, Traes_7DL_3D60D40F5, EPlTAEG00000005334, Traes_6BS_7D6F346B3, Traes_1DL_B9B2D7F3C, Traes_3AL_0EA11E640, Traes_2AL_0EDE4D3C0, Traes_2DS_C911681D1, Traes_4AS_094442636,
Traes_2AS_0F971F527, Traes_4AS_E278C34ED1, TRAES3BF016000010CFD_g, Traes_4BS_DB1F844C4, Traes_5BL_90FC7AB89, Traes_5AL_B26E3C2C8, Traes_6DL_FD21E2FBC, Traes_5DL_5CF11D5A7, Traes_5AL_5CC3E90EE, Traes_3AL_361D40689, Traes_3DS_99FD5624C, Traes_2BL_C6A0AF0E7, Traes_7BL_660FFDCE2, Traes_5DS_F020FB507, Traes_5AL_98686FFA1, EPlTAEG00000003149, Traes_5AS_B51219CCE, Traes_7DL_41EB556E2, Traes_6DS_90A627C3F, EPlTAEG00000000959, Traes_4BS_043F7D08D, TRAES3BF027500020CFD_g, TRAES3BF016900050CFD_g, Traes_1DL_663A1E00A, Traes_2BS_E63580979,
Traes_4BL_64D39D133, Traes_7DL_59FB5751B, TRAES3BF000900010CFD_g, EPlTAEG00000005586, Traes_1AL_BAB3D977B, Traes_5BL_E9E1CC3D7, Traes_5BL_CEA21A155, Traes_1BS_7EC2BDE95, Traes_6AS_7D8996E76, Traes_2AL_590A9CD7A, Traes_2BS_4A6487547, Traes_2BS_B9F3A0286, Traes_2BL_B397F2CE3, Traes_2BL_6097FE67E, TRAES3BF271400010CFD_g, Traes_2DS_177AADB6B, TRAES3BF018300010CFD_g, Traes_6DL_D3668097C, Traes_7AL_A553CD714, Traes_1AL_A33272A16, Traes_7AL_A221A6046, Traes_2BL_94A7E8DF43, Traes_5AL_C1EC942D6, EPlTAEG00000007821, TRAES3BF155700070CFD_g,
TRAES3BF052700300CFD_g, Traes_4AL_508BBC1E9, Traes_1DL_28EA794BA, Traes_3AS_30D175BEB, Traes_2BS_3B5796B11, Traes_1AS_FB446F3DC, Traes_6AL_1335D2988, Traes_2BL_F440D2684, Traes_4AL_128D87047, Traes_2BS_C31DC4A47, Traes_4DL_8D628D287, Traes_4DS_08B65F0DA, Traes_7BL_8A5D12EE1, Traes_5BL_E3ED26EAF1, EPlTAEG00000005897, Traes_2BS_C7D284CC11, Traes_4BS_703A28137, Traes_1BS_7EF06A8D11, Traes_7BL_9DF8CF57F, TRAES3BF032400140CFD_TG, TRAES3BF088900010CFD_g, Traes_2AL_884A5F68E, Traes_1BL_09C6FEACB, Traes_7BL_84073EDBB, Traes_1BS_B641B5520,
EPlTAEG00000004885, Traes_1DL_B77FB53EB, TRAES3BF060600110CFD_g, TRAES3BF006600060CFD_g, Traes_1AS_1DEF37567, Traes_4AL_1A15A972B, Traes_7BL_2DBBD75711, Traes_6DL_3C3544A90, Traes_1BS_672D28589, Traes_2BL_51F23B677, Traes_3AS_AA24D4461, Traes_5DL_47EBFD46B, Traes_1AL_BEFAA871B, Traes_5DL_AC607C4E9, Traes_2DL_B32203C91, EPlTAEG00000003825, Traes_4BS_ADB6672F0, Traes_6AL_1C290263C, Traes_6DL_79E70282B, Traes_7BL_AE498A8D8, Traes_7BL_8C0EB7AFD, Traes_7DS_585B87D371, EPlTAEG00000005049, Traes_3DS_676262AEC, TRAES3BF253600010CFD_g,
Traes_3AL_55EAB485F, Traes_2BL_7118CC456, Traes_7BS_949EEDA5F, Traes_7AS_B503279ED, Traes_2BS_4914C7128, Traes_7BL_9541992B5, Traes_7BS_FF951356F, Traes_4AL_142D09867, Traes_1AS_240EBA7BA, Traes_7DS_327237DBB, Traes_6BL_51347564B, EPlTAEG00000004416, Traes_4BL_F68753702, Traes_6AS_C7D284CC1, Traes_7DL_CDA989731, Traes_5BL_553A52826, Traes_5BL_A6A747ACA, Traes_1DL_6712B96F1, Traes_3AS_C34605031, Traes_4BS_02C5D7625, Traes_2AL_92939B028, Traes_2BS_06EB5EB341, Traes_7BL_57AC0DABF, EPlTAEG00000000136, Traes_2AL_097B75325,
Traes_3AS_C9393C8EA, Traes_5BL_11D2E4860, Traes_5DL_011018E3C, Traes_6BS_959E15F6C, Traes_2BS_D527714A8, Traes_5AL_83C2FC849, Traes_3DL_8AAFB7B06, Traes_6DL_38474B3B9, Traes_6BS_6D372C770, Traes_2DS_B70EEBC4E, Traes_3AL_7BD02D57A, Traes_6AS_F7C50B3FF, Traes_3AL_ABED09225, Traes_4DS_30D830CD9, Traes_7DL_6DED82C73, Traes_5DL_2ACC7E881, Traes_2AL_C7D284CC1, Traes_2BL_A63B34F56, Traes_6AS_9E2248EE8, Traes_2BL_E9F36EA44, Traes_3DS_3EEC007A5, Traes_5DL_13A1C9C96, Traes_2BL_8B2407FC5, Traes_7BL_040B5C4F5, Traes_5BL_C330C8714,
Traes_3AL_697247353, Traes_6DL_1047A9614, Traes_4BS_E06645A2D, EPlTAEG00000009357, Traes_2DL_A05F79AA8, Traes_6AS_FF978F899, Traes_2AL_29B1F83B2, Traes_2BL_973928F62, Traes_4BL_887A90A24, Traes_6DL_B99395E69, Traes_3AL_A4DE5248D, Traes_6DL_C86487302, Traes_1AL_258EC659D, Traes_1DL_DC1094068, Traes_2AL_078F7275E, EPlTAEG00000001291, Traes_7DL_D306C0C55, EPlTAEG00000005713, Traes_2AS_88BAFE4A3, Traes_6DL_491D1C303, Traes_7AS_2A869291E, Traes_1DS_65C1FDCD8, Traes_1BL_96A13C19A, Traes_1BS_DF44499A6, Traes_1AL_F4C066821,
EPlTAEG00000000826, Traes_5BL_FC28DECD0, Traes_5BL_C852E5035, TRAES3BF060400160CFD_g, Traes_1DS_D2817D6A3, Traes_4AS_E6AE84D2C, Traes_5DL_A413B0834, Traes_5BL_F805597E2, Traes_3AL_F777559B7, Traes_4AS_48684D448, Traes_7DL_2632434D91, EPlTAEG00000000794, Traes_3DS_2519C6653, TRAES3BF054800030CFD_g, Traes_2BL_49DCE5614, Traes_6AS_5AE491FA9, Traes_6BS_DF2876DB6, Traes_5AL_AD5916D20, Traes_5BS_56C3CD7DA, Traes_6BS_1D0EF1E7F, EPlTAEG00000004760, Traes_4AL_F7B753AB7, Traes_6AL_FF3702176, EPlTAEG00000006830, Traes_4DS_FC614A740,
EPlTAEG00000009461, Traes_2DS_D914779EA, Traes_1AS_8E8E8C629, Traes_7DS_C3D11EF3F, Traes_3DL_751BC173F, Traes_5AL_A751CA7E5, Traes_6AL_B816DA4A2, Traes_1BL_B46168393, Traes_1AL_79934C316, Traes_3DS_020ECB7E9, Traes_4BS_097C26EB0, Traes_6BS_A80520954, EPlTAEG00000001433, Traes_5DL_C7D284CC1, Traes_2DL_9611C2F18, Traes_5DL_916484309, Traes_2AL_E458CB56A, Traes_1BS_B114ECDEE, Traes_7DS_92C473866, Traes_4AL_4BF9712EA, EPlTAEG00000003021, TRAES3BF008800040CFD_g, Traes_1DS_49F5D0192, Traes_7DS_2C02E0FAC, Traes_7BS_9F6F13C5C,
Traes_2DL_71A41640C, Traes_5BL_6AE75A1FF, Traes_3DL_641140C60, Traes_2BL_8339D35AC, EPlTAEG00000001325, TRAES3BF052700210CFD_g, Traes_1DL_F66AAF892, Traes_4DL_80CF92C2D, Traes_7DL_101A9F756, EPlTAEG00000009167, Traes_4BL_43DBB710B, EPlTAEG00000003516, Traes_1BL_172C4894D, Traes_1BL_0CE454B66, Traes_7AL_5952B89C4, Traes_7DL_57233932C, EPlTAEG00000005390, Traes_2AS_314D667CC, Traes_2AL_BA09B1B22, TRAES3BF100100050CFD_g, Traes_5AL_13784C39B, Traes_2BL_D0B3B12B1, Traes_2AS_F3FE36E3E, TRAES3BF043600100CFD_g, Traes_1BS_27474466D,
Traes_4AS_6F06D25AB, EPlTAEG00000003487, Traes_4BS_C3949F049, Traes_2AS_1002418B1, Traes_2DL_89B3C999E, Traes_7DS_83E8A0583, Traes_3DL_EA334F981, EPlTAEG00000000128, Traes_2BL_9F687A423, TRAES3BF135100030CFD_g, Traes_5BS_7EF06A8D1, Traes_2DL_B03D94E42, TRAES3BF110000010CFD_NCG, Traes_6DL_8E776FEBA, Traes_7BL_ECBE73C63, TRAES3BF171300030CFD_g, Traes_2BS_098CCB437, Traes_7AL_34D6E5034, Traes_2BL_DF9C64D98, EPlTAEG00000005056, Traes_5BL_A947E78F3, Traes_5AL_5C3B3D371, Traes_6BL_3430205E8, Traes_5DL_DCEBA56C0, TRAES3BF082200010CFD_g,
Traes_5BL_13AE34978, TRAES3BF091300050CFD_g, Traes_1DL_A8702E2AD, Traes_1AL_5D7BD417F, Traes_4AL_C7D284CC1, EPlTAEG00000003123, Traes_5DL_7EF06A8D1, Traes_2BS_768F60DAB, Traes_3DS_2EA183FC3, Traes_3DL_DFE5BD85A, Traes_1AL_D82F66A9D, Traes_3DS_65C8BFF65, Traes_3DL_8BE075ED9, Traes_3DS_C5F16CED6, Traes_6DL_46F5DC267, Traes_4AL_AD81E7D4B, Traes_4AL_A761782A1, Traes_6BL_9E98E2626, Traes_5AL_23EFF34D0, Traes_6AS_FD65321D0, EPlTAEG00000003092, Traes_4AL_EDFBD3F2B, Traes_7BL_2DFFB85C1, Traes_6BS_422C6E0C7, Traes_5AS_5AAF7135E,
Traes_1AS_85B551D28, Traes_7AL_710633F1F, Traes_6AS_2A59D8EDC, Traes_5DS_7EF06A8D1, Traes_4DS_083223974, EPlTAEG00000006370, Traes_4BS_BCAC4E57B, Traes_4AL_E5490C0D0, Traes_1DS_0862C6644, Traes_6DS_9505104E91, Traes_2AL_A26170C43, Traes_3AL_54DA6EA17, Traes_5DL_A2A5A19B4, TRAES3BF010800020CFD_g, Traes_5DL_F9AE817E0, Traes_4BS_B3CC8E408, Traes_1AL_9375790BA, Traes_5DL_9964D05D0, TRAES3BF004700020CFD_g, Traes_4AL_90C316B2E, Traes_2BL_04FAB4405, Traes_3AL_37DF311BB, Traes_5BL_9F8187181, Traes_7DS_96333466E, Traes_2AS_62A799F35,
Traes_5BL_C225C85AA, Traes_5DL_BF4213CF4, TRAES3BF082800200CFD_g, Traes_5BL_8D136DB6F, Traes_2DL_3BBD24259, Traes_2BL_5CF97D352, Traes_6BS_D6A827CDC, Traes_6AL_E77037FF1, Traes_4AL_AC322634F, Traes_2DL_C6B1DFE16, Traes_5DL_91C1891D3, Traes_2AL_4829AE71C, Traes_2BS_99A2EAF73, Traes_5BL_8B61FD7F2, Traes_7AS_F768C4A6D, Traes_4DL_BBC9318B0, Traes_5DS_A3353054E, Traes_4DL_EE377BC58, Traes_2BS_E35529023, Traes_1AL_5EE9A39A2, Traes_5BL_5F3044392, Traes_6DS_B400C6D54, EPlTAEG00000009492

Regulon: Traes_2AS_6C2F49AE0 targets
